Pathway: Nucleotide excision repair - Frankia casuarinae
KEGG pathway fra03420
Organism: Frankia casuarinae (Prokaryotes > Bacteria > Actinomycetota > Frankia)
The steps and any description are KEGG's general ones. This genome's genes are matched to them by orthology.
Class: Genetic Information Processing > Replication and repair

## Genes
Francci3_3926: transcription-repair coupling factor [K03723; EC 5.6.2.4]
Francci3_1631: Excinuclease ABC subunit A [K03701]
Francci3_1626: Excinuclease ABC subunit B [K03702]
Francci3_1633: Excinuclease ABC subunit C [K03703]
Francci3_0647: ATP-dependent DNA helicase PcrA [K03657; EC 5.6.2.4]
Francci3_3792: ATP-dependent DNA helicase, Rep family [K03657; EC 5.6.2.4]
Francci3_3799: UvrD/REP helicase [K03657; EC 5.6.2.4]
Francci3_1621: DNA polymerase I [K02335; EC 2.7.7.7]
Francci3_3647: DNA ligase, NAD-dependent [K01972; EC 6.5.1.2]
Francci3_4400: helicase-like [K10843; EC 5.6.2.4]
